Trehalose biosynthesis in Paracoccus yeei

Class: Glycan biosynthesis. Proteins placed by automatic annotation (unreviewed entries).

Member: trehalose-phosphatase (EC 3.1.3.12). Genes: otsB (A6J80_00675, A0A1V0GMG6)
  alpha,alpha-trehalose 6-phosphate + H2O = alpha,alpha-trehalose + phosphate [RHEA:23420]
Other members. Genes: treZ (A6J80_14530, A0A1V0GUF8)
